# RNA processing > organelle machinery > post-transcriptional gene expression regulation > plastidial mRNA processing factor (SOT5)

Organism: Oryza sativa Kitaake
Source: MapMan bin assignment (PLAZA 5.0)

Genes assigned to this bin (1):
- OsKitaake01g276700

Identifier: 16.11.5.10
Parent bin: RNA processing > organelle machinery > post-transcriptional gene expression regulation
